EMBL GEMs Symbiobacterium thermophilum IAM 14863 IAM14863: Nucleotide Metabolism
Organism: Symbiobacterium thermophilum IAM 14863 IAM14863
4 reactions and 4 genes.
The model file names no subsystems; reactions are grouped by the subsystem or pathway that their identifiers have in BiGG, VMH, KEGG or MetaCyc, so a group may be only a fragment of its pathway.

1. Adenylate kinase (Inorganic triphosphate) (ADK2), EC 2.7.4.3
   AMP + Inorganic triphosphate <=> ADP + Diphosphate  (cytosol)
   Genes: WP_011197169.1

2. CMP deaminase (CMPDAi), EC 3.5.4.12
   CMP + H+ + H2O => Ammonium + UMP  (cytosol)
   Genes: WP_011194215.1

3. CTP synthase  NH3 (CTPS1), EC 6.3.4.2
   ATP + Ammonium + UTP => ADP + CTP + 2 H+ + Phosphate  (cytosol)
   Genes: WP_011194175.1

4. 5-Methylcytosine aminohydrolase (MCSNAH), EC 3.5.4.1
   H+ + H2O + 5-Methylcytosine <=> Ammonium + Thymine  (cytosol)
   Genes: WP_011194146.1

Genes: WP_011197169.1, WP_011194215.1, WP_011194175.1, WP_011194146.1